Porphyrin metabolism - Candidatus Vidania fulgoroideorum
KEGG pathway vfg00860
Organism: Candidatus Vidania fulgoroideorum (Prokaryotes > Bacteria > Betaproteobacteria > Vidania)
Derived from the reference map by orthology, which does not show that the pathway is active here.
Only part of this genome's gene assignments is listed here.
Class: Metabolism > Metabolism of cofactors and vitamins

Reactions:
L-Glutamate => L-Glutamyl-tRNA(Glu). tRNA(Glu) + L-Glutamate + ATP <=> L-Glutamyl-tRNA(Glu) + Diphosphate + AMP (R05578, EC 6.1.1.17). Catalysed by glutamyl-tRNA synthetase: C9I84_123.
